Acetyl-CoA biosynthesis in Dietzia natronolimnaea

Class: Metabolic intermediate biosynthesis. Proteins placed by automatic annotation (unreviewed entries).

Sub-pathway: acetyl-CoA from acetate
Step 1 of 2: acetate kinase (EC 2.7.2.1). Genes: ackA (CEY15_04000, A0A2A2WSJ0)
  acetate + ATP = acetyl phosphate + ADP [RHEA:11352]
Step 2 of 2: phosphate acetyltransferase (EC 2.3.1.8). Genes: CEY15_03995 (A0A2A2WSX7)
  acetyl-CoA + phosphate = acetyl phosphate + CoA [RHEA:19521]
